Sucrose metabolism in Oryza sativa Indica Group

Class: Glycan biosynthesis. Proteins placed by automatic annotation (unreviewed entries).

Other members. Genes: SUT5P (J9PDB5)
